Adenosylcobalamin biosynthesis in Leptotrichia hofstadii

Class: Cofactor biosynthesis. Proteins placed by automatic annotation (unreviewed entries).

Sub-pathway: cob(II)yrinate a,c-diamide from sirohydrochlorin (anaerobic route)
Step 6 of 10: cobalt-precorrin-5B (C(1))-methyltransferase (EC 2.1.1.195). Genes: cbiD (JCM16775_2408, A0A510JMP1)
  Co-precorrin-5B + S-adenosyl-L-methionine = Co-precorrin-6A + S-adenosyl-L-homocysteine [RHEA:26285]
Step 10 of 10: cobyrinate a,c-diamide synthase (glutamine-hydrolyzing) (EC 6.3.5.11). Genes: cbiA (JCM16775_2410, A0A510JPR3)
  cob(II)yrinate + 2 L-glutamine + 2 ATP + 2 H2O = cob(II)yrinate a,c diamide + 2 L-glutamate + 2 ADP + 2 phosphate + 2 H(+) [RHEA:26289]

Sub-pathway: adenosylcobalamin from cob(II)yrinate a,c-diamide
Step 2 of 7: corrinoid adenosyltransferase (EC 2.5.1.17). Genes: JCM16775_0914 (A0A510JGC9)
  2 cob(II)alamin + reduced [electron-transfer flavoprotein] + 2 ATP = 2 adenosylcob(III)alamin + 2 triphosphate + oxidized [electron-transfer flavoprotein] + 3 H(+) [RHEA:28671]
  2 cob(II)yrinate a,c diamide + reduced [electron-transfer flavoprotein] + 2 ATP = 2 adenosylcob(III)yrinate a,c-diamide + 2 triphosphate + oxidized [electron-transfer flavoprotein] + 3 H(+) [RHEA:11528]
Step 5 of 7: adenosylcobinamide-phosphate guanylyltransferase (EC 2.7.7.62); adenosylcobinamide kinase (EC 2.7.1.156). Genes: JCM16775_2078 (A0A510JJC8)
  adenosylcob(III)inamide phosphate + GTP + H(+) = adenosylcob(III)inamide-GDP + diphosphate [RHEA:22712]
  adenosylcob(III)inamide + ATP = adenosylcob(III)inamide phosphate + ADP + H(+) [RHEA:15769]
  adenosylcob(III)inamide + GTP = adenosylcob(III)inamide phosphate + GDP + H(+) [RHEA:15765]
Step 7 of 7: adenosylcobinamide-GDP ribazoletransferase (EC 2.7.8.26). Genes: cobS (JCM16775_0453, A0A510JIV0)
  alpha-ribazole + adenosylcob(III)inamide-GDP = adenosylcob(III)alamin + GMP + H(+) [RHEA:16049]
  alpha-ribazole 5'-phosphate + adenosylcob(III)inamide-GDP = adenosylcob(III)alamin 5'-phosphate + GMP + H(+) [RHEA:23560]

Not placed at a step:
Member: threonine-phosphate decarboxylase (EC 4.1.1.81). Genes: JCM16775_2465 (A0A510JK80)
  O-phospho-L-threonine + H(+) = (R)-1-aminopropan-2-yl phosphate + CO2 [RHEA:11492]
Other members. Genes: JCM16775_0549 (A0A510JF29), cobD (JCM16775_0641, A0A510JF34), JCM16775_0633 (A0A510JHQ3), JCM16775_0540 (A0A510JHW9), JCM16775_2175 (A0A510JJI9), JCM16775_2399 (A0A510JK29), JCM16775_2409 (A0A510JK42), cbiM (JCM16775_2414, A0A510JK77), JCM16775_2403 (A0A510JKF1), cbiN (JCM16775_2413, A0A510JKG3), cobQ (JCM16775_2463, A0A510JKL4)
